Molybdopterin biosynthesis in Cajanus cajan

Class: Cofactor biosynthesis. Proteins placed by automatic annotation (unreviewed entries).

Member: molybdopterin synthase (EC 2.8.1.12). Genes: KK1_022906 (A0A151T0B2)
  2 [molybdopterin-synthase sulfur-carrier protein]-C-terminal-Gly-aminoethanethioate + cyclic pyranopterin phosphate + H2O = molybdopterin + 2 [molybdopterin-synthase sulfur-carrier protein]-C-terminal Gly-Gly + 2 H(+) [RHEA:26333]
Member: molybdopterin molybdotransferase (EC 2.10.1.1); molybdopterin adenylyltransferase (EC 2.7.7.75). Genes: KK1_010312 (A0A151TVG4)
  adenylyl-molybdopterin + molybdate = Mo-molybdopterin + AMP + H(+) [RHEA:35047]
  molybdopterin + ATP + H(+) = adenylyl-molybdopterin + diphosphate [RHEA:31331]
Member: molybdopterin-synthase adenylyltransferase (EC 2.7.7.80); molybdopterin synthase sulfurtransferase (EC 2.8.1.11). Genes: MOCS3 (KK1_006064, A0A151U286)
  [molybdopterin-synthase sulfur-carrier protein]-C-terminal Gly-Gly + ATP + H(+) = [molybdopterin-synthase sulfur-carrier protein]-C-terminal Gly-Gly-AMP + diphosphate [RHEA:43616]
  [molybdopterin-synthase sulfur-carrier protein]-C-terminal Gly-Gly-AMP + S-sulfanyl-L-cysteinyl-[cysteine desulfurase] + AH2 = [molybdopterin-synthase sulfur-carrier protein]-C-terminal-Gly-aminoethanethioate + L-cysteinyl-[cysteine desulfurase] + A + AMP + 2 H(+) [RHEA:48612]
Member: cyclic pyranopterin monophosphate synthase (EC 4.6.1.17). Genes: KK1_008423 (A0A151TQ81)
  (8S)-3',8-cyclo-7,8-dihydroguanosine 5'-triphosphate = cyclic pyranopterin phosphate + diphosphate [RHEA:49580]
Member: cyclic pyranopterin monophosphate synthase (EC 4.6.1.17); GTP 3',8-cyclase (EC 4.1.99.22). Genes: KK1_014605 (A0A151SWJ7)
  (8S)-3',8-cyclo-7,8-dihydroguanosine 5'-triphosphate = cyclic pyranopterin phosphate + diphosphate [RHEA:49580]
  GTP + AH2 + S-adenosyl-L-methionine = (8S)-3',8-cyclo-7,8-dihydroguanosine 5'-triphosphate + 5'-deoxyadenosine + L-methionine + A + H(+) [RHEA:49576]
